MapMan bin: Carbohydrate metabolism > sucrose metabolism > triose-phosphate translocation
Species: Triticum turgidum
Database: MapMan bin assignment (PLAZA 5.0)
Identifier: 3.1.1
Parent bin: Carbohydrate metabolism > sucrose metabolism
Child terms with annotated genes: Carbohydrate metabolism > sucrose metabolism > triose-phosphate translocation > triose phosphate:phosphate translocator (4)

Carbohydrate metabolism > sucrose metabolism > triose-phosphate translocation > triose phosphate:phosphate translocator (4):
TRITD3Bv1G074040, TRITD1Bv1G034850, TRITD3Av1G070430, TRITD1Av1G026730
